Organism: Homo sapiens

Components:
CATSPER4 (Cation channel sperm-associated protein 4, UniProt Q7RTX7)
TRAF4 (TNF receptor-associated factor 4, UniProt Q9BUZ4)

hu.MAP: huMAP3_04606.1
Evidence: machine learning method evidence used in automatic assertion (ECO:0008004)

Complex: Predicted complex CATSPER4-TRAF4
Complex Portal accession: CPX-22830